Lipoprotein biosynthesis (N-acyl transfer) in Halomonas huangheensis

Class: Protein modification. Proteins placed by automatic annotation (unreviewed entries).

Member: apolipoprotein N-acyltransferase (EC 2.3.1.269). Genes: lnt (BJB45_03905, W1N5S1)
  N-terminal S-1,2-diacyl-sn-glyceryl-L-cysteinyl-[lipoprotein] + a glycerophospholipid = N-acyl-S-1,2-diacyl-sn-glyceryl-L-cysteinyl-[lipoprotein] + a 2-acyl-sn-glycero-3-phospholipid + H(+) [RHEA:48228]
